Pathway: Phosphotransferase system (PTS) - Marinobacterium sp. LSUCC0821
KEGG pathway marl02060
Organism: Marinobacterium sp. LSUCC0821 (Prokaryotes > Bacteria > other Gammaproteobacteria > Marinobacterium)
Derived from the reference map by orthology, which does not show that the pathway is active here.
Only part of this genome's gene assignments is listed here.
Class: Environmental Information Processing > Membrane transport

Interactions and regulation (reference wiring, genes placed by orthology):
- ptsP activates HH196_01130 [ptsO] by phosphorylation.
- HH196_01130 [ptsO] activates HH196_01140 [ptsN] by phosphorylation.
- Nitrogen is linked to HH196_01140 [ptsN] (relation type not given).

Genes:
- HH196_01140: PTS sugar transporter subunit IIA [K02806; EC 2.7.1.-]
- ptsP (HH196_07845): phosphoenolpyruvate--protein phosphotransferase [K08484; EC 2.7.3.9]
- HH196_01130: HPr family phosphocarrier protein [K08485]
